thioredoxin pathway

Organism: Miscanthus sinensis
Source: MsinensisCyc enzyme list, placed on PMN pathways by enzyme name (computationally predicted pathway/genome database)

Steps:
1. an oxidized thioredoxin + NADPH + H+ => a reduced thioredoxin + NADP+ (EC 1.8.1.9; THIOREDOXIN-REDUCT-NADPH-RXN)
   enzyme: thioredoxin reductase, encoded by Misin18G131400, MisinT113200, Misin11G136900, Misin08G202300, MisinT308500, Misin12G056500, Misin08G145500, Misin06G147100, Misin07G315600, Misin07G408400, Misin05G154400, Misin05G154300, Misin07G465700, Misin07G315700, Misin05G399900, Misin07G425800, Misin08G260900, Misin08G331200, Misin12G143600, Misin04G028200, Misin04G381100, Misin10G131000, Misin01G005000, Misin03G360800, MisinT463500, Misin13G142000, Misin06G147200, Misin07G356400, Misin18G144300, Misin11G053100, Misin18G214900, Misin18G162800, Misin07G277600, Misin16G032100
   follows step 2
2. a reduced thioredoxin + an oxidized electron carrier => an oxidized thioredoxin + a reduced two electron carrier (THIOREDOXIN-RXN)
   no enzyme is linked to this step in the database

Genes (34): Misin18G131400, MisinT113200, Misin11G136900, Misin08G202300, MisinT308500, Misin12G056500, Misin08G145500, Misin06G147100, Misin07G315600, Misin07G408400, Misin05G154400, Misin05G154300, Misin07G465700, Misin07G315700, Misin05G399900, Misin07G425800, Misin08G260900, Misin08G331200, Misin12G143600, Misin04G028200, Misin04G381100, Misin10G131000, Misin01G005000, Misin03G360800, MisinT463500, Misin13G142000, Misin06G147200, Misin07G356400, Misin18G144300, Misin11G053100, Misin18G214900, Misin18G162800, Misin07G277600, Misin16G032100

Identifier: THIOREDOX-PWY
Pathway class: Reductant Biosynthesis
Evidence in the reference record: experimental

Summary (from the reference record of this pathway):
General background: Thioredoxins are ubiquitous small proteins, i.e. thiol:disulfide oxidoreductases, which contain a reactive disulfide bridge. Therefore reduced thioredoxins have the ability to regulate a vast number of physiological functions by reducing disulfide bridges on target proteins. The so oxidized thiredoxins are then reduced back by thioredoxin reductases; the cyclic process referred to as thioredoxin system [PMID 15012197]. Thioredoxins are found in different cellular components such as cytosol (TRXh), mitochondria and chloroplasts (TRXm, f, x and y). Those thioredoxins are reduced by different electron donor systems; the chloroplastic thioredoxins using ferredoxin and the cytosolic/mitochondrial thioredoxins NADPH as electron source [PMID 15642341]. About the pathway: Two genes (NTRA, NTRB) encoding cytosolic and mitochondrial isoforms of thioredoxin disulfide reductase have been identified and partially characterized in Arabidopsis thaliana [PMID 8308900]. Using knock-out mutants of Arabidopsis the two genes have been shown to both express two splice variants each, encoding for cytosolic and mitochondrial isoforms. The results indicate that NTRA codes mainly for the cytosolic isoform and NTRB represents the major mitochondrial form [PMID 8308900] [PMID 15642341]. Recently a third isoform NTRC has been identified in rice which counterpart in Arabidopsis thaliana appears to be involved in plant protection against oxidative stress [PMID 15292215].
